MapMan bin: Protein modification > phosphorylation > CMGC protein kinase superfamily
Species: Digitaria exilis
Database: MapMan bin assignment (PLAZA 5.0)
Identifier: 18.4.3
Parent bin: Protein modification > phosphorylation
Child terms with annotated genes: Protein modification > phosphorylation > CMGC protein kinase superfamily > CDK protein kinase families (37); Protein modification > phosphorylation > CMGC protein kinase superfamily > protein kinase (CLK/LAMMER) (4); Protein modification > phosphorylation > CMGC protein kinase superfamily > protein kinase (DYRK) (14); Protein modification > phosphorylation > CMGC protein kinase superfamily > protein kinase (GSK) (14); Protein modification > phosphorylation > CMGC protein kinase superfamily > protein kinase (SRPK) (5); Protein modification > phosphorylation > CMGC protein kinase superfamily > protein kinase (MAPK) (16); Protein modification > phosphorylation > CMGC protein kinase superfamily > protein kinase (RCK) (4); Protein modification > phosphorylation > CMGC protein kinase superfamily > protein kinase (STN) (3); Protein modification > phosphorylation > CMGC protein kinase superfamily > CK-II protein kinase heterodimer (11)

Protein modification > phosphorylation > CMGC protein kinase superfamily > CDK protein kinase families (37):
Dexi1A01G0001970, Dexi1A01G0017290, Dexi1A01G0019650, Dexi1B01G0002030, Dexi1B01G0016150, Dexi1B01G0018260, Dexi2A01G0032080, Dexi2A01G0036260, Dexi2B01G0030930, Dexi2B01G0034900, Dexi3A01G0001100, Dexi3A01G0005520, Dexi3A01G0025190, Dexi3A01G0033590, Dexi3B01G0001230, Dexi3B01G0005530, Dexi3B01G0025830, Dexi3B01G0035040, Dexi4A01G0013870, Dexi4A01G0021590, Dexi4B01G0013910, Dexi4B01G0020850, Dexi5A01G0002800, Dexi5A01G0037340, Dexi5A01G0039340,
Dexi5B01G0037280, Dexi5B01G0039010, Dexi6A01G0001290, Dexi6A01G0001710, Dexi6A01G0018160, Dexi6B01G0001110, Dexi6B01G0001500, Dexi6B01G0016790, Dexi8A01G0007600, Dexi9A01G0027630, Dexi9B01G0026550, Dexi9B01G0034460

Protein modification > phosphorylation > CMGC protein kinase superfamily > protein kinase (CLK/LAMMER) (4):
- Dexi5B01G0019070
- Dexi5A01G0031940
- Dexi5B01G0032160
- Dexi5A01G0018750

Protein modification > phosphorylation > CMGC protein kinase superfamily > protein kinase (DYRK) (14):
- Dexi1A01G0024390
- Dexi1B01G0023440
- Dexi3A01G0021450
- Dexi3A01G0036800
- Dexi3B01G0022040
- Dexi3B01G0038650
- Dexi5A01G0031570
- Dexi5B01G0031800
- Dexi7A01G0017960
- Dexi7B01G0018610
- Dexi9A01G0010950
- Dexi9A01G0011570
- Dexi9B01G0010470
- Dexi9B01G0011170

Protein modification > phosphorylation > CMGC protein kinase superfamily > protein kinase (GSK) (14):
- Dexi3A01G0010260
- Dexi3B01G0010440
- Dexi4A01G0014930
- Dexi4B01G0014990
- Dexi5A01G0002500
- Dexi5A01G0011010
- Dexi5A01G0013930
- Dexi5B01G0002560
- Dexi5B01G0011300
- Dexi5B01G0014080
- Dexi9A01G0001580
- Dexi9A01G0031050
- Dexi9B01G0001500
- Dexi9B01G0029950

Protein modification > phosphorylation > CMGC protein kinase superfamily > protein kinase (SRPK) (5):
- Dexi2A01G0025410
- Dexi2B01G0024000
- Dexi2B01G0025030
- Dexi9A01G0008880
- Dexi9B01G0008490

Protein modification > phosphorylation > CMGC protein kinase superfamily > protein kinase (MAPK) (16):
Dexi1A01G0003980, Dexi2B01G0010820, Dexi3A01G0015370, Dexi3A01G0015740, Dexi3B01G0015620, Dexi3B01G0016010, Dexi4A01G0022470, Dexi4A01G0022950, Dexi4B01G0022470, Dexi5A01G0021100, Dexi6A01G0004640, Dexi6B01G0004300, Dexi9A01G0030510, Dexi9A01G0038980, Dexi9B01G0029410, Dexi9B01G0037970

Protein modification > phosphorylation > CMGC protein kinase superfamily > protein kinase (RCK) (4):
Dexi1A01G0024310 Dexi1B01G0023350 Dexi4A01G0001090 Dexi4B01G0001200

Protein modification > phosphorylation > CMGC protein kinase superfamily > protein kinase (STN) (3):
- Dexi3A01G0017300
- Dexi3A01G0020890
- Dexi3B01G0021400

Protein modification > phosphorylation > CMGC protein kinase superfamily > CK-II protein kinase heterodimer (11):
- Dexi2A01G0000900
- Dexi2A01G0027420
- Dexi2B01G0000830
- Dexi2B01G0026020
- Dexi7A01G0014200
- Dexi7B01G0015070
- Dexi9A01G0007710
- Dexi9A01G0028640
- Dexi9B01G0007280
- Dexi9B01G0007370
- Dexi9B01G0027530
